igsf11
Organism: Xenopus tropicalis

Receptors in cell-cell communication lists:
- vsir: listed by ConnectomeDB2025; inferred from the human pair; PMID 30220083